Protein biosynthesis > mRNA quality control > NMD Nonsense-Mediated Decay > SMG1C protein kinase complex
Populus trichocarpa, MapMan bin assignment (PLAZA 5.0)

Identifier: 17.3.2.2
Parent bin: Protein biosynthesis > mRNA quality control > NMD Nonsense-Mediated Decay
Child terms with annotated genes: Protein biosynthesis > mRNA quality control > NMD Nonsense-Mediated Decay > SMG1C protein kinase complex > kinase component SMG1 (1); Protein biosynthesis > mRNA quality control > NMD Nonsense-Mediated Decay > SMG1C protein kinase complex > component SMG8 (1); Protein biosynthesis > mRNA quality control > NMD Nonsense-Mediated Decay > SMG1C protein kinase complex > component SMG9 (1)

Protein biosynthesis > mRNA quality control > NMD Nonsense-Mediated Decay > SMG1C protein kinase complex > kinase component SMG1 (1):
LOC18097858

Protein biosynthesis > mRNA quality control > NMD Nonsense-Mediated Decay > SMG1C protein kinase complex > component SMG8 (1):
- LOC7491173 (uncharacterized LOC7491173)

Protein biosynthesis > mRNA quality control > NMD Nonsense-Mediated Decay > SMG1C protein kinase complex > component SMG9 (1):
LOC18104198
